MapMan bin: Protein modification > phosphorylation > TKL protein kinase superfamily > protein kinase (LRR-III)
Species: Phyllostachys edulis
Database: MapMan bin assignment (PLAZA 5.0)
Identifier: 18.4.1.3
Parent bin: Protein modification > phosphorylation > TKL protein kinase superfamily

Genes assigned to this bin (61):
PH02Gene39532, PH02Gene11761, PH02Gene03972, PH02Gene28470, PH02Gene00032, PH02Gene14392, PH02Gene29957, PH02Gene06359, PH02Gene05536, PH02Gene13505, PH02Gene48021, PH02Gene38795, PH02Gene09566, PH02Gene13898, PH02Gene00475, PH02Gene05540, PH02Gene09096, PH02Gene17985, PH02Gene29579, PH02Gene27611, PH02Gene21486, PH02Gene40383, PH02Gene41986, PH02Gene26596, PH02Gene13667,
PH02Gene09908, PH02Gene08263, PH02Gene07509, PH02Gene47451, PH02Gene16389, PH02Gene28987, PH02Gene12939, PH02Gene04451, PH02Gene09619, PH02Gene25157, PH02Gene15950, PH02Gene47168, PH02Gene19311, PH02Gene43750, PH02Gene07679, PH02Gene17501, PH02Gene25783, PH02Gene31691, PH02Gene36400, PH02Gene01984, PH02Gene35656, PH02Gene39477, PH02Gene37220, PH02Gene34240, PH02Gene37938,
PH02Gene18912, PH02Gene46195, PH02Gene11215, PH02Gene18107, PH02Gene18199, PH02Gene26854, PH02Gene24281, PH02Gene04140, PH02Gene35278, PH02Gene36414, PH02Gene15442
